A KEGG organism pathway
Organism: Cohnella cholangitidis (Prokaryotes > Bacteria > Bacilli > Cohnella)
Derived from the reference map by orthology, which does not show that the pathway is active here.
Only part of this genome's gene assignments is listed here.

Reaction sequence 1 (genes listed for only part of it):
1. UDP => dUDP. dUDP + Thioredoxin disulfide + H2O <=> Thioredoxin + UDP (R02018, EC 1.17.4.1). Catalysed by ribonucleoside-diphosphate reductase beta chain: nrdF (FPL14_22675).
2. dUDP <=> dUTP. ATP + dUDP <=> ADP + dUTP (R02331, EC 2.7.4.6). Catalysed by nucleoside-diphosphate kinase: FPL14_22325.
3. dUTP => dUMP. Reaction R02100.
4. dUMP => dTMP. dUMP + 5,10-Methylenetetrahydrofolate <=> Dihydrofolate + dTMP (R02101, EC 2.1.1.45). Catalysed by thymidylate synthase: thyA (FPL14_28155).
5. dTMP => dTDP. Reaction R02094.
6. dTDP <=> dTTP. ATP + dTDP <=> ADP + dTTP (R02093, EC 2.7.4.6). Catalysed by nucleoside-diphosphate kinase: FPL14_22325.

Reaction sequence 2 (genes listed for only part of it):
1. UMP <=> UDP. Reaction R00158.
2. UDP <=> UTP. ATP + UDP <=> ADP + UTP (R00156, EC 2.7.4.6). Catalysed by nucleoside-diphosphate kinase: FPL14_22325.
3. UTP => CTP. ATP + UTP + Ammonia <=> ADP + Orthophosphate + CTP (R00571, EC 6.3.4.2). Catalysed by CTP synthase: FPL14_16240. Alternatively: ATP + UTP + L-Glutamine + H2O <=> ADP + Orthophosphate + CTP + L-Glutamate (R00573, EC 6.3.4.2). Catalysed by CTP synthase: FPL14_16240.
4. CTP <=> CDP. ATP + CDP <=> ADP + CTP (R00570, EC 2.7.4.6). Catalysed by nucleoside-diphosphate kinase: FPL14_22325.

Reaction sequence 3:
1. ADP => dADP. dADP + Thioredoxin disulfide + H2O <=> Thioredoxin + ADP (R02017, EC 1.17.4.1). Catalysed by ribonucleoside-diphosphate reductase beta chain: nrdF.
2. dADP => dATP. ATP + dADP <=> ADP + dATP (R01137, EC 2.7.4.6). Catalysed by nucleoside-diphosphate kinase: FPL14_22325.
3. New starting compound: GDP => dGDP. dGDP + Thioredoxin disulfide + H2O <=> GDP + Thioredoxin (R02019, EC 1.17.4.1). Catalysed by ribonucleoside-diphosphate reductase beta chain: nrdF.
4. dGDP => dGTP. ATP + dGDP <=> ADP + dGTP (R01857, EC 2.7.4.6). Catalysed by nucleoside-diphosphate kinase: FPL14_22325.
5. New starting compound: CDP => dCDP. dCDP + Thioredoxin disulfide + H2O <=> Thioredoxin + CDP (R02024, EC 1.17.4.1). Catalysed by ribonucleoside-diphosphate reductase beta chain: nrdF.
6. dCDP <=> dCTP. ATP + dCDP <=> ADP + dCTP (R02326, EC 2.7.4.6). Catalysed by nucleoside-diphosphate kinase: FPL14_22325.
7. New starting compound: UDP => dUDP. Reaction R02018 (nrdF), as in step 1 of reaction sequence 1.
8. dUDP <=> dUTP. Reaction R02331 (FPL14_22325), as in step 2 of reaction sequence 1.

Further reactions:
  L-Glutamine => Carbamoyl phosphate. 2 ATP + L-Glutamine + HCO3- + H2O <=> 2 ADP + Orthophosphate + L-Glutamate + Carbamoyl phosphate (R00575, EC 6.3.5.5). Catalysed by carbamoyl-phosphate synthase small subunit: carA (FPL14_03450).
  Carbamoyl phosphate => N-Carbamoyl-L-aspartate. Carbamoyl phosphate + L-Aspartate <=> Orthophosphate + N-Carbamoyl-L-aspartate (R01397, EC 2.1.3.2). Catalysed by aspartate carbamoyltransferase catalytic subunit: pyrB (FPL14_16595).
  Orotidine 5'-phosphate => UMP. Orotidine 5'-phosphate <=> UMP + CO2 (R00965, EC 4.1.1.23). Catalysed by orotidine-5'-phosphate decarboxylase: pyrF (FPL14_03440).
  UMP => Uridine. UMP + H2O <=> Uridine + Orthophosphate (R00963, EC 3.1.3.5). Catalysed by 5'-nucleotidase / UDP-sugar diphosphatase: FPL14_06965.
  Uridine => UMP. ATP + Uridine <=> ADP + UMP (R00964, EC 2.7.1.48). Catalysed by uridine kinase: FPL14_24735.
  Uridine => UMP. UTP + Uridine <=> UDP + UMP (R00967). Catalysed by uridine kinase: FPL14_24735.
  Uridine => UMP. GTP + Uridine <=> GDP + UMP (R00968, EC 2.7.1.48). Catalysed by uridine kinase: FPL14_24735.
  Uridine => UMP. ITP + Uridine <=> IDP + UMP (R00970). Catalysed by uridine kinase: FPL14_24735.
  Uridine => UMP. dGTP + Uridine <=> dGDP + UMP (R01880). Catalysed by uridine kinase: FPL14_24735.
  Uridine => UMP. dTTP + Uridine <=> dTDP + UMP (R02097). Catalysed by uridine kinase: FPL14_24735.
  Uridine => UMP. dCTP + Uridine <=> dCDP + UMP (R02327). Catalysed by uridine kinase: FPL14_24735.
  Uridine => UMP. dUTP + Uridine <=> dUDP + UMP (R02332). Catalysed by uridine kinase: FPL14_24735.
  dUMP => Deoxyuridine. dUMP + H2O <=> Deoxyuridine + Orthophosphate (R02102, EC 3.1.3.5). Catalysed by 5'-nucleotidase / UDP-sugar diphosphatase: FPL14_06965.
  dTMP => Thymidine. dTMP + H2O <=> Thymidine + Orthophosphate (R01569, EC 3.1.3.5). Catalysed by 5'-nucleotidase / UDP-sugar diphosphatase: FPL14_06965.
  dTTP => dTMP. dTTP + H2O <=> dTMP + Diphosphate (R11323, EC 3.6.1.-). Catalysed by nucleoside triphosphate pyrophosphatase: maf (FPL14_23520).
  UTP => UMP. UTP + H2O <=> UMP + Diphosphate (R00662, EC 3.6.1.-). Catalysed by nucleoside triphosphate pyrophosphatase: maf.
  CTP => CMP. CTP + H2O <=> CMP + Diphosphate (R00515, EC 3.6.1.-). Catalysed by nucleoside triphosphate pyrophosphatase: maf.
  Cytidine => CMP. ATP + Cytidine <=> ADP + CMP (R00513, EC 2.7.1.48). Catalysed by uridine kinase: FPL14_24735.
  CMP => Cytidine. CMP + H2O <=> Cytidine + Orthophosphate (R00511, EC 3.1.3.5). Catalysed by 5'-nucleotidase / UDP-sugar diphosphatase: FPL14_06965.
  Cytidine => CMP. UTP + Cytidine <=> UDP + CMP (R00516). Catalysed by uridine kinase: FPL14_24735.
  dCMP => dUMP. dCMP + H2O <=> dUMP + Ammonia (R01663, EC 3.5.4.12). Catalysed by dCMP deaminase: FPL14_04070.
  dCMP => Deoxycytidine. dCMP + H2O <=> Deoxycytidine + Orthophosphate (R01664, EC 3.1.3.5). Catalysed by 5'-nucleotidase / UDP-sugar diphosphatase: FPL14_06965.
  2'-Deoxy-5-hydroxymethylcytidine-5'-diphosphate => 2'-Deoxy-5-hydroxymethylcytidine-5'-triphosphate. 2'-Deoxy-5-hydroxymethylcytidine-5'-diphosphate + ATP <=> 2'-Deoxy-5-hydroxymethylcytidine-5'-triphosphate + ADP (R00139, EC 2.7.4.6). Catalysed by nucleoside-diphosphate kinase: FPL14_22325.
  Cytidine => CMP. GTP + Cytidine <=> GDP + CMP (R00517, EC 2.7.1.48). Catalysed by uridine kinase: FPL14_24735.
  Cytidine => CMP. dATP + Cytidine <=> dADP + CMP (R01548). Catalysed by uridine kinase: FPL14_24735.
  Cytidine => CMP. dGTP + Cytidine <=> dGDP + CMP (R02091). Catalysed by uridine kinase: FPL14_24735.
  Cytidine => CMP. dCTP + Cytidine <=> dCDP + CMP (R02371). Catalysed by uridine kinase: FPL14_24735.
  Cytidine => CMP. dUTP + Cytidine <=> dUDP + CMP (R02372). Catalysed by uridine kinase: FPL14_24735.

This pathway is Pyrimidine metabolism - Cohnella cholangitidis.
KEGG pathway cchl00240
Class: Metabolism > Nucleotide metabolism

Modules complete in this genome:
  Pyrimidine deoxyribonucleotide biosynthesis, UDP => dTTP (M00938)
